N(7)-methylguanine-tRNA biosynthesis in Glossina morsitans morsitans

Class: tRNA modification. Proteins placed by automatic annotation (unreviewed entries).

Member: tRNA (guanine(46)-N(7))-methyltransferase (EC 2.1.1.33). Genes: D3TR10
  guanosine(46) in tRNA + S-adenosyl-L-methionine = N(7)-methylguanosine(46) in tRNA + S-adenosyl-L-homocysteine [RHEA:42708]
Other members. Genes: D3TPB1
